# External stimuli response > toxic compounds > heavy metal

Organism: Spirodela polyrhiza
Source: MapMan bin assignment (PLAZA 5.0)

External stimuli response > toxic compounds > heavy metal > metallothionein (4):
Spipo6G0071500, Spipo0G0175800, Spipo0G0112500, Spipo14G0028700

Identifier: 26.7.1
Parent bin: External stimuli response > toxic compounds
Child terms with annotated genes: External stimuli response > toxic compounds > heavy metal > metallothionein (4)
